L-isoleucine biosynthesis in Pseudovibrio denitrificans

Class: Amino-acid biosynthesis. Proteins placed by automatic annotation (unreviewed entries).

Sub-pathway: 2-oxobutanoate from pyruvate
Step 1 of 3: (R)-citramalate synthase (EC 2.3.3.21). Genes: SAMN05444141_101602 (A0A1I6Y2M3)
  pyruvate + acetyl-CoA + H2O = (3R)-citramalate + CoA + H(+) [RHEA:19045]

Sub-pathway: L-isoleucine from 2-oxobutanoate
Step 1 of 4: acetolactate synthase (EC 2.2.1.6). Genes: SAMN05444141_102395 (A0A1I6ZJE3), SAMN05444141_102396 (A0A1I6ZJN8)
  2 pyruvate + H(+) = (2S)-2-acetolactate + CO2 [RHEA:25249]
Step 2 of 4: ketol-acid reductoisomerase (NADP(+)) (EC 1.1.1.86); ketol-acid reductoisomerase [NAD(P)(+)] (EC 1.1.1.383). Genes: ilvC (SAMN05444141_102385, A0A1I6ZIX2)
  (2R)-2,3-dihydroxy-3-methylbutanoate + NADP(+) = (2S)-2-acetolactate + NADPH + H(+) [RHEA:22068]
  (2R,3R)-2,3-dihydroxy-3-methylpentanoate + NADP(+) = (S)-2-ethyl-2-hydroxy-3-oxobutanoate + NADPH + H(+) [RHEA:13493]
Step 3 of 4: dihydroxy-acid dehydratase (EC 4.2.1.9). Genes: ilvD (SAMN05444141_101753, A0A1I6YB54)
  (2R)-2,3-dihydroxy-3-methylbutanoate = 3-methyl-2-oxobutanoate + H2O [RHEA:24809]
  (2R,3R)-2,3-dihydroxy-3-methylpentanoate = (S)-3-methyl-2-oxopentanoate + H2O [RHEA:27694]
Step 4 of 4: branched-chain-amino-acid transaminase (EC 2.6.1.42). Genes: ilvE (SAMN05444141_102190, A0A1I6ZA49)
  L-leucine + 2-oxoglutarate = 4-methyl-2-oxopentanoate + L-glutamate [RHEA:18321]
  L-valine + 2-oxoglutarate = 3-methyl-2-oxobutanoate + L-glutamate [RHEA:24813]
  L-isoleucine + 2-oxoglutarate = (S)-3-methyl-2-oxopentanoate + L-glutamate [RHEA:24801]
